A KEGG organism pathway
Organism: Sideroxydans sp. CL21 (Prokaryotes > Bacteria > Pseudomonadota > Betaproteobacteria)
Genes are placed on KEGG's reference pathway by orthology. The organism may not use every step.

Reaction sequence 1
1. Pyruvate + Thiamin diphosphate => 2-(alpha-Hydroxyethyl)thiamine diphosphate. Pyruvate + Thiamin diphosphate <=> 2-(alpha-Hydroxyethyl)thiamine diphosphate + CO2 (R00014, EC 1.2.4.1). Catalysed by pyruvate dehydrogenase E1 component: source:FIG (SIDCL21_3459).
2. 2-(alpha-Hydroxyethyl)thiamine diphosphate + Enzyme N6-(lipoyl)lysine <=> [Dihydrolipoyllysine-residue acetyltransferase] S-acetyldihydrolipoyllysine + Thiamin diphosphate (R03270, EC 1.2.4.1). Catalysed by pyruvate dehydrogenase E1 component: source:FIG.
3. [Dihydrolipoyllysine-residue acetyltransferase] S-acetyldihydrolipoyllysine <=> Acetyl-CoA + Enzyme N6-(dihydrolipoyl)lysine. Acetyl-CoA + Enzyme N6-(dihydrolipoyl)lysine <=> CoA + [Dihydrolipoyllysine-residue acetyltransferase] S-acetyldihydrolipoyllysine (R02569, EC 2.3.1.12). Catalysed by pyruvate dehydrogenase E2 component (dihydrolipoyllysine-residue acetyltransferase): source:FIG (SIDCL21_3460).
- Alternative to steps 1-3: Pyruvate => Acetyl-CoA. Pyruvate + CoA + NAD+ <=> Acetyl-CoA + CO2 + NADH + H+ (R00209, EC 1.2.1.104). Catalysed by pyruvate dehydrogenase E1 component: source:FIG; dihydrolipoyl dehydrogenase: source:FIG (SIDCL21_0535); pyruvate dehydrogenase E2 component (dihydrolipoyllysine-residue acetyltransferase): source:FIG.
4. Enzyme N6-(dihydrolipoyl)lysine <=> Enzyme N6-(lipoyl)lysine. Enzyme N6-(dihydrolipoyl)lysine + NAD+ <=> Enzyme N6-(lipoyl)lysine + NADH + H+ (R07618, EC 1.8.1.4). Catalysed by dihydrolipoyl dehydrogenase: source:FIG.

Further reactions
- Acetyl phosphate <=> Acetate. ATP + Acetate <=> ADP + Acetyl phosphate (R00315, EC 2.7.2.1). Catalysed by acetate kinase: source:FIG (SIDCL21_0185).
- Pyruvate <=> Phosphoenolpyruvate. ATP + Pyruvate + H2O <=> AMP + Phosphoenolpyruvate + Orthophosphate (R00199, EC 2.7.9.2). Catalysed by pyruvate, water dikinase: source:FIG (SIDCL21_0564).
- Acetyl-CoA => (S)-Malate. (S)-Malate + CoA <=> Acetyl-CoA + H2O + Glyoxylate (R00472, EC 2.3.3.9). Catalysed by malate synthase: source:FIG (SIDCL21_0780).
- Acetyl-CoA => Malonyl-CoA. ATP + Acetyl-CoA + HCO3- <=> ADP + Orthophosphate + Malonyl-CoA (R00742, EC 6.4.1.2). Catalysed by acetyl-CoA carboxylase, biotin carboxylase subunit: source:FIG (SIDCL21_0101); acetyl-CoA carboxylase biotin carboxyl carrier protein: source:FIG (SIDCL21_0102).
- Acetyl-CoA <=> Acetate. Acetyl-CoA + Propanoate <=> Acetate + Propanoyl-CoA (R00928, EC 2.8.3.1). Catalysed by propionate CoA-transferase: source:FIG (SIDCL21_2049).
- (R)-S-Lactoylglutathione => (R)-Lactate. (R)-S-Lactoylglutathione + H2O <=> Glutathione + (R)-Lactate (R01736, EC 3.1.2.6). Catalysed by hydroxyacylglutathione hydrolase: source:FIG (SIDCL21_1867).

The pathway described above: Pyruvate metabolism - Sideroxydans sp. CL21
KEGG pathway side00620
Class: Metabolism > Carbohydrate metabolism

Modules complete in this genome
- Pyruvate oxidation, pyruvate => acetyl-CoA (M00307)
